Organism: Cardamine hirsuta
Source: MapMan bin assignment (PLAZA 5.0)

Genes assigned to this bin (4):
CARHR118550 CARHR140360 CARHR192680 CARHR197960

MapMan bin: Nutrient uptake > phosphorus assimilation > phosphate signalling > regulatory protein (SPX)
Identifier: 25.3.1.2
Parent bin: Nutrient uptake > phosphorus assimilation > phosphate signalling
